Organism: Micromonospora chokoriensis. Proteins placed by automatic annotation (unreviewed entries).

Sub-pathway: D-alanine from L-alanine
Step 1 of 1: alanine racemase (EC 5.1.1.1). Genes: GA0070612_1995 (A0A1C4W115), GA0070612_3863 (A0A1C4XQU3)
  L-alanine = D-alanine [RHEA:20249]

Pathway: D-alanine biosynthesis (amino-acid biosynthesis) in Micromonospora chokoriensis.
